Clusters of the STRING functional association network
Organism: Campylobacter hepaticus

Unfolded protein binding, and Response to superoxide: OCC27091.1, OCC26221.1, A2J15_04140, OCC26749.1, htpG
Oxidoreductase activity, acting on a sulfur group of donors, and Redoxin: OCC27061.1, msrA, OCC26453.1, trxB, trxA, OCC26035.1, OCC26721.1
Mixed, incl. Protein of unknown function DUF2972, and Tryptophan metabolism: OCC26359.1, OCC26794.1, OCC26795.1, OCC26796.1, OCC26568.1
Catalytic activity, acting on DNA, and Endoribonuclease activity, producing 5-phosphomonoesters: recR, OCC27025.1, uvrC, radA, dnaX, OCC26835.1, OCC26880.1, uvrB, OCC26944.1, xseA, polA, uvrA, OCC26268.1, ruvA, OCC26046.1, OCC26073.1, xseB, gyrA, rnc, OCC25990.1, dnaG, OCC25993.1, OCC25994.1, OCC25996.1, OCC25999.1, OCC26000.1, OCC26001.1, OCC26003.1, recJ, rnhB, gyrB, OCC25879.1, dnaA, ruvC, OCC25789.1, OCC25790.1, ruvB, OCC26719.1, OCC26683.1, recA, OCC26555.1, topA
Catalytic activity, acting on DNA, and Zinc-finger: OCC27025.1, uvrC, radA, dnaX, OCC26835.1, OCC26880.1, uvrB, OCC26944.1, xseA, polA, uvrA, OCC26268.1, ruvA, OCC26046.1, OCC26073.1, xseB, gyrA, dnaG, recJ, gyrB, OCC25879.1, dnaA, ruvC, OCC25789.1, OCC25790.1, ruvB, OCC26719.1, OCC26683.1, recA, OCC26555.1, topA
Catalytic activity, acting on DNA: OCC27025.1, uvrC, radA, dnaX, OCC26835.1, OCC26880.1, uvrB, OCC26944.1, xseA, polA, uvrA, OCC26268.1, ruvA, OCC26046.1, OCC26073.1, xseB, dnaG, recJ, OCC25879.1, dnaA, ruvC, ruvB, OCC26719.1, OCC26683.1, recA, topA
DNA replication, and Nucleotide excision repair: OCC27025.1, uvrC, radA, dnaX, OCC26835.1, OCC26880.1, uvrB, OCC26944.1, polA, uvrA, OCC26268.1, OCC26046.1, OCC26073.1, dnaG, recJ, OCC25879.1, dnaA, OCC26719.1, OCC26683.1, recA, topA
DNA replication, and DHHA1 domain: dnaX, OCC26835.1, OCC26880.1, OCC26944.1, OCC26073.1, dnaG, recJ, OCC25879.1, dnaA, OCC26719.1, OCC26683.1, topA
DNA polymerase activity: dnaX, OCC26835.1, OCC26880.1, OCC26944.1, OCC26683.1
Primosome, and DHHA1 domain: OCC26073.1, dnaG, recJ, OCC26719.1, topA
Nucleotide excision repair, and DNA recombination and repair protein RecA-like, ATP-binding domain: uvrC, radA, uvrB, uvrA, OCC26268.1, OCC26046.1, recA
DNA catabolic process, and DNA recombination: xseA, ruvA, xseB, ruvC, ruvB
Mixed, incl. Endoribonuclease activity, producing 5-phosphomonoesters, and Phospholipid transport: recR, rnc, OCC25990.1, OCC25993.1, OCC25994.1, OCC25996.1, OCC25999.1, OCC26000.1, OCC26001.1, OCC26003.1, rnhB
Phospholipid transport, and NifU-like domain: OCC25993.1, OCC25994.1, OCC25999.1, OCC26000.1, OCC26001.1
Mixed, incl. S4 RNA-binding domain, and Ferredoxin hydrogenase activity: OCC26998.1, OCC26999.1, trmB, OCC27001.1, OCC27002.1, OCC27003.1, OCC27006.1, tyrS, OCC27009.1, mnmC, OCC27011.1, OCC27012.1, cybH, OCC27014.1, OCC26469.1, obgE, OCC25865.1, ppk
Mixed, incl. Ferredoxin hydrogenase activity, and tRNA methylation: OCC26999.1, trmB, OCC27001.1, OCC27002.1, OCC27003.1, tyrS, OCC27009.1, mnmC, OCC27011.1, OCC27012.1, cybH, OCC27014.1
Mixed, incl. Methyltransferase domain, and Immunoglobulin-like fold: OCC26999.1, trmB, OCC27001.1, OCC27002.1, OCC27003.1
Mixed, incl. TPR repeat, and Selenocysteine metabolic process: nusB, OCC26497.1, trpS, serS, OCC26502.1
Lipid metabolism, and Acyltransferase activity: OCC26965.1, OCC26982.1, OCC26983.1, OCC26984.1, OCC26985.1, gpsA, OCC26855.1, fabH, plsX, plsY, der, OCC26311.1, fabD, OCC26075.1, rseP, pgsA, OCC26078.1, OCC25966.1, OCC25773.1, fabI, A2J15_06180, fabG, acpP, OCC26676.1, OCC26663.1
Mixed, incl. Lipid metabolism, and Thioesterase domain: OCC26965.1, OCC26982.1, OCC26983.1, OCC26984.1, OCC26985.1, gpsA, OCC26855.1, fabH, plsX, plsY, der, OCC26311.1, fabD, OCC25773.1, fabI, A2J15_06180, fabG, acpP, OCC26676.1, OCC26663.1
Fatty acid synthase activity, and Phospholipid metabolism: OCC26965.1, gpsA, fabH, plsX, plsY, der, fabD, OCC25773.1, fabI, A2J15_06180, fabG, OCC26676.1, OCC26663.1
Fatty acid synthase activity: fabH, fabD, fabI, fabG, OCC26676.1
Glycerolipid metabolic process: OCC26965.1, gpsA, der, A2J15_06180, OCC26663.1
Mixed, incl. ACP-like superfamily, and charged-tRNA amino acid modification: OCC26983.1, OCC26984.1, OCC26855.1, OCC26311.1, acpP
Phospholipid metabolism, and Peptidase M50: OCC26075.1, rseP, pgsA, OCC26078.1, OCC25966.1
Pyruvate metabolism, and Alanine, aspartate and glutamate metabolism: accB, OCC26990.1, OCC26993.1, OCC26960.1, ackA, glnA, OCC26505.1, OCC26518.1, OCC26519.1, frdB, purU, aspA, gabD, accD, OCC26084.1, OCC26101.1, OCC25919.1, OCC25872.1, OCC25873.1, OCC25825.1, putP, nifJ, glmS, fumC, OCC26729.1, oorC, OCC26736.1, OCC26737.1, oorD, sucD, sucC, OCC26741.1, OCC26742.1, accA, OCC26588.1, pckA, OCC26539.1
Pyruvate metabolism, and Tricarboxylic acid cycle: accB, OCC26990.1, OCC26993.1, OCC26960.1, ackA, OCC26505.1, OCC26518.1, OCC26519.1, frdB, purU, gabD, accD, OCC26101.1, nifJ, fumC, OCC26729.1, oorC, OCC26736.1, OCC26737.1, oorD, sucD, sucC, OCC26741.1, OCC26742.1, accA, OCC26588.1, pckA, OCC26539.1
Citrate cycle (TCA cycle), and CoA carboxylase activity: accB, OCC26990.1, OCC26518.1, OCC26519.1, frdB, gabD, accD, nifJ, OCC26729.1, oorC, OCC26736.1, OCC26737.1, oorD, sucD, sucC, OCC26742.1, accA
Propanoate metabolism, and Butanoate metabolism: accB, OCC26990.1, OCC26518.1, OCC26519.1, frdB, gabD, accD, OCC26729.1, sucD, sucC, accA
CoA carboxylase activity: accB, OCC26990.1, gabD, accD, accA
CoA-ligase, and 2Fe-2S: OCC26518.1, OCC26519.1, frdB, sucD, sucC
Pyruvate ferredoxin/flavodoxin oxidoreductase, and Cell wall: nifJ, oorC, OCC26736.1, OCC26737.1, oorD, OCC26742.1
Malate dehydrogenase activity, and Fumarase C C-terminus: OCC26993.1, OCC26505.1, fumC, OCC26741.1, OCC26539.1
Ribosome: rpsB, rplI, rpsP, rplY, rpmF, rpsU, rpsO, OCC26353.1, rplU, rpmA, rpmE, rpsR, rpsF, rpmJ, rpsM, rpsK, rpsD, rplQ, rpsT, rpsJ, OCC25898.1, rplD, rplW, rplB, rpsS, rplV, rpsC, rplP, rpmC, rpsQ, rplN, rplX, rplE, rpsN, rpsH, rplF, rplR, rpsE, rplO, secY, rplM, rpsI, efp, rpmB, rpmG, rplK, rplA, rplJ, rplL, rpsL, rpsG, fusA, rpmI, rplT
Glutamate metabolic process, and Alkali metal ion binding: glnA, OCC25872.1, OCC25873.1, OCC25825.1, putP, glmS
Structural constituent of ribosome: rpsB, rplI, rpsP, rplY, rpsO, rpsR, rpsF, rpmJ, rpsM, rpsK, rpsD, rplQ, rpsJ, OCC25898.1, rplD, rplW, rplB, rpsS, rplV, rpsC, rplP, rpmC, rpsQ, rplN, rplX, rplE, rpsN, rpsH, rplF, rplR, rpsE, rplO, secY, rplM, rpsI, rplK, rplA, rplJ, rplL, rpsL, rpsG, fusA, rpmI, rplT
Pentose phosphate pathway, and Glycolysis: OCC26848.1, tal, pyk, fbp, tkt, galU, pgi-2, OCC25803.1, OCC26781.1, gap, pgk, OCC26786.1, gpmI, rpe, eno, rpiB, prs, OCC26392.1, edd, zwf, pgl, glk, pgi, OCC26398.1
Carbohydrate catabolic process, and NADPH regeneration: OCC26848.1, tal, pyk, fbp, tkt, pgi-2, gap, pgk, OCC26786.1, gpmI, eno, OCC26392.1, edd, zwf, pgl, glk, pgi, OCC26398.1
Glycolysis, and NADPH regeneration: OCC26848.1, tal, pyk, fbp, tkt, pgi-2, gap, pgk, OCC26786.1, gpmI, eno
Glycolysis: OCC26848.1, pyk, gap, pgk, OCC26786.1, eno
